Organism: Clarias magur. Proteins placed by automatic annotation (unreviewed entries).

Sub-pathway: L-cysteine from L-homocysteine and L-serine
Step 1 of 2: cystathionine beta-synthase (EC 4.2.1.22). Genes: Cbs (DAT39_004829, A0A8J4UTD0), cbsb (DAT39_020844, A0A8J4WR32)
  L-homocysteine + L-serine = L,L-cystathionine + H2O [RHEA:10112]
Step 2 of 2: cystathionine gamma-lyase (EC 4.4.1.1); homocysteine desulfhydrase (EC 4.4.1.2). Genes: cth (DAT39_017244, A0A8J4XBW6)
  L,L-cystathionine + H2O = 2-oxobutanoate + L-cysteine + NH4(+) [RHEA:14005]
  L-cysteine + H2O = hydrogen sulfide + pyruvate + NH4(+) + H(+) [RHEA:24931]
  L-homoserine = 2-oxobutanoate + NH4(+) [RHEA:24923]
  L-homocysteine + H2O = 2-oxobutanoate + hydrogen sulfide + NH4(+) + H(+) [RHEA:14501]
  L-selenocystathionine + H2O = L-selenocysteine + 2-oxobutanoate + NH4(+) [RHEA:31151]

Pathway: L-cysteine biosynthesis (amino-acid biosynthesis) in Clarias magur.
